(S)-3-hydroxy-3-methylglutaryl-CoA degradation in Cyprinus carpio carpio

Class: Metabolic intermediate metabolism. Proteins placed by automatic annotation (unreviewed entries).

Sub-pathway: acetoacetate from (S)-3-hydroxy-3-methylglutaryl-CoA
Step 1 of 1: hydroxymethylglutaryl-CoA lyase (EC 4.1.3.4). Genes: ENSCCRG00000023107.2 (A0A8C1HE37)
  (3S)-3-hydroxy-3-methylglutaryl-CoA = acetoacetate + acetyl-CoA [RHEA:24404]
